Methane metabolism - Serratia rubidaea
KEGG pathway srz00680
Organism: Serratia rubidaea (Prokaryotes > Bacteria > Enterobacteria > Serratia)
Derived from the reference map by orthology, which does not show that the pathway is active here.
Class: Metabolism > Energy metabolism

## Serine biosynthesis, glycerate-3P => serine (module M00020, complete in this genome)
(1) 3-Phospho-D-glycerate => 3-Phosphonooxypyruvate. 3-Phospho-D-glycerate + NAD+ <=> 3-Phosphonooxypyruvate + NADH + H+ (R01513, EC 1.1.1.95). Catalysed by D-3-phosphoglycerate dehydrogenase / 2-oxoglutarate reductase: AXX16_1425, AXX16_3566.
(2) 3-Phosphonooxypyruvate => O-Phospho-L-serine. O-Phospho-L-serine + 2-Oxoglutarate <=> 3-Phosphonooxypyruvate + L-Glutamate (R04173, EC 2.6.1.52). Catalysed by phosphoserine aminotransferase: AXX16_3485.
(3) O-Phospho-L-serine => L-Serine. O-Phospho-L-serine + H2O <=> L-Serine + Orthophosphate (R00582, EC 3.1.3.3). Catalysed by phosphoserine phosphatase: AXX16_4496.

## Formaldehyde assimilation, xylulose monophosphate pathway (module M00344, partly present)
(1) Formaldehyde => Glycerone. Reaction R01440. No gene is listed for this step.
(2) Glycerone => Glycerone phosphate. Reaction R01011. No gene is listed for this step.
(3) Glycerone phosphate <=> D-Fructose 1,6-bisphosphate. D-Fructose 1,6-bisphosphate <=> Glycerone phosphate + D-Glyceraldehyde 3-phosphate (R01068, EC 4.1.2.13). Catalysed by fructose-bisphosphate aldolase, class II: AXX16_1419; fructose-bisphosphate aldolase, class I: AXX16_1744.
(4) D-Fructose 1,6-bisphosphate => D-Fructose 6-phosphate. D-Fructose 1,6-bisphosphate + H2O <=> D-Fructose 6-phosphate + Orthophosphate (R00762, EC 3.1.3.11). Catalysed by fructose-1,6-bisphosphatase II: AXX16_0666; fructose-1,6-bisphosphatase I: AXX16_0159.

## Further reactions
  Glycine => L-Serine. 5,10-Methylenetetrahydrofolate + Glycine + H2O <=> Tetrahydrofolate + L-Serine (R00945, EC 2.1.2.1). Catalysed by glycine hydroxymethyltransferase: AXX16_1676, AXX16_2041.
  2-Phospho-D-glycerate <=> Phosphoenolpyruvate. 2-Phospho-D-glycerate <=> Phosphoenolpyruvate + H2O (R00658, EC 4.2.1.11). Catalysed by enolase 1/2/3: AXX16_4346.
  Phosphoenolpyruvate => Oxaloacetate. Orthophosphate + Oxaloacetate <=> H2O + Phosphoenolpyruvate + CO2 (R00345, EC 4.1.1.31). Catalysed by phosphoenolpyruvate carboxylase: AXX16_0682.
  Oxaloacetate => (S)-Malate. (S)-Malate + NAD+ <=> Oxaloacetate + NADH + H+ (R00342, EC 1.1.1.37). Catalysed by malate dehydrogenase: AXX16_0154.
  Acetate <=> Acetyl phosphate. ATP + Acetate <=> ADP + Acetyl phosphate (R00315, EC 2.7.2.1). Catalysed by acetate kinase: AXX16_1968.
  Acetyl phosphate <=> Acetyl-CoA. Acetyl-CoA + Orthophosphate <=> CoA + Acetyl phosphate (R00230, EC 2.3.1.8). Catalysed by phosphate acetyltransferase: AXX16_1967.
  Acetate <=> Acetyl-CoA. ATP + Acetate + CoA <=> AMP + Diphosphate + Acetyl-CoA (R00235, EC 6.2.1.1). Catalysed by acetyl-CoA synthetase: AXX16_0241.
  (2R)-3-Sulfolactate => 3-Sulfopyruvate. (2R)-3-Sulfolactate + NAD+ <=> 3-Sulfopyruvate + NADH + H+ (R07136, EC 1.1.1.37). Catalysed by malate dehydrogenase: AXX16_0154.
  D-Fructose 6-phosphate => D-Fructose 1,6-bisphosphate. ATP + D-Fructose 6-phosphate <=> ADP + D-Fructose 1,6-bisphosphate (R00756, EC 2.7.1.11). Catalysed by 6-phosphofructokinase 1: AXX16_0659.
  L-Serine => 5,10-Methylenetetrahydromethanopterin. L-Serine + 5,6,7,8-Tetrahydromethanopterin <=> 5,10-Methylenetetrahydromethanopterin + Glycine + H2O (R09099, EC 2.1.2.1). Catalysed by glycine hydroxymethyltransferase: AXX16_1676, AXX16_2041.
  2-Phospho-D-glycerate <=> 3-Phospho-D-glycerate (R01518, EC 5.4.2.11, 5.4.2.12). Catalysed by 2,3-bisphosphoglycerate-dependent phosphoglycerate mutase: AXX16_3876; 2,3-bisphosphoglycerate-independent phosphoglycerate mutase: AXX16_0647; 2,3-bisphosphoglycerate-dependent phosphoglycerate mutase: AXX16_0431, AXX16_4485.
  Formate => CO2. Formate + NAD+ <=> H+ + CO2 + NADH (R00519, EC 1.17.1.9). Catalysed by formate dehydrogenase major subunit: AXX16_0487; formate dehydrogenase iron-sulfur subunit: AXX16_0486; formate dehydrogenase subunit gamma: AXX16_0485.
  CO2 => Formate. CO2 + Hydrogen <=> Formate (R12754, EC 1.17.98.5). Catalysed by formate dehydrogenase (hydrogenase) / hydrogen-dependent carbon dioxide reductase: AXX16_4442.
  Pyruvate => Phosphoenolpyruvate. ATP + Pyruvate + H2O <=> AMP + Phosphoenolpyruvate + Orthophosphate (R00199, EC 2.7.9.2). Catalysed by pyruvate, water dikinase: AXX16_3104.
  Formaldehyde => Formate. Formaldehyde + NAD+ + H2O <=> Formate + NADH + H+ (R00604, EC 1.2.1.46). Catalysed by glutathione-independent formaldehyde dehydrogenase: AXX16_2841.
  S-(Hydroxymethyl)glutathione => S-Formylglutathione. S-(Hydroxymethyl)glutathione + NAD+ <=> S-Formylglutathione + NADH + H+ (R06983, EC 1.1.1.284). Catalysed by S-(hydroxymethyl)glutathione dehydrogenase / alcohol dehydrogenase: AXX16_3631.
  S-Formylglutathione => Formate. S-Formylglutathione + H2O <=> Formate + Glutathione (R00527, EC 3.1.2.12). Catalysed by S-formylglutathione hydrolase: AXX16_3632.
  Trimethylamine N-oxide => Trimethylamine. Trimethylamine + 2 Ferricytochrome c + H2O <=> Trimethylamine N-oxide + 2 Ferrocytochrome c + 2 H+ (R02560, EC 1.7.2.3). Catalysed by trimethylamine-N-oxide reductase (cytochrome c): AXX16_2091.

## Other genes on the map
  AXX16_2092: Cytochrome c-type protein TorY [K03532]

## Modules complete in this genome
  Serine biosynthesis, glycerate-3P => serine (M00020)
